L-leucine biosynthesis in Martinezella leucaenae

Class: Amino-acid biosynthesis. Proteins placed by automatic annotation (unreviewed entries).

Sub-pathway: L-leucine from 3-methyl-2-oxobutanoate
Step 1 of 4: 2-isopropylmalate synthase (EC 2.3.3.13). Genes: leuA (GGE60_000106, A0A7W6ZNW2)
  3-methyl-2-oxobutanoate + acetyl-CoA + H2O = (2S)-2-isopropylmalate + CoA + H(+) [RHEA:21524]
Step 2 of 4: 3-isopropylmalate dehydratase (EC 4.2.1.33). Genes: leuC (GGE60_002180, A0A7W6ZSZ1), leuD (GGE60_004502, A0A7W6ZXH5)
  (2R,3S)-3-isopropylmalate = (2S)-2-isopropylmalate [RHEA:32287]
Step 3 of 4: 3-isopropylmalate dehydrogenase (EC 1.1.1.85). Genes: leuB (GGE60_004505, A0A7W6ZX37)
  (2R,3S)-3-isopropylmalate + NAD(+) = 4-methyl-2-oxopentanoate + CO2 + NADH [RHEA:32271]
Step 4 of 4: branched-chain-amino-acid transaminase (EC 2.6.1.42). Genes: ilvE (GGE60_000041, A0A7W7EJ78)
  L-valine + 2-oxoglutarate = 3-methyl-2-oxobutanoate + L-glutamate [RHEA:24813]
  L-isoleucine + 2-oxoglutarate = (S)-3-methyl-2-oxopentanoate + L-glutamate [RHEA:24801]
  L-leucine + 2-oxoglutarate = 4-methyl-2-oxopentanoate + L-glutamate [RHEA:18321]
